Organism: Secale cereale
Source: MapMan bin assignment (PLAZA 5.0)

Genes assigned to this bin (1):
- GWHGASIY034173

MapMan bin: Protein modification > acetylation > N-terminal acetylase (NAA70)
Identifier: 18.2.6
Parent bin: Protein modification > acetylation
